2020506.3 (emmamglass/ProbioticsAndWomensHealth): Purine metabolism
Organism: Tetzosporium hominis
79 reactions and 102 genes.
The model file names no subsystems; reactions are grouped by the subsystem or pathway that their identifiers have in BiGG, VMH, KEGG or MetaCyc, so a group may be only a fragment of its pathway.
Gene identifiers with a prefix, such as paek:D3873_03730, appear to be sequence matches in KEGG and can belong to other species.

reaction | equation | compartment | EC | gene rule | PMID
rxn33193_c: Gtp Diphosphokinase | ATP + GTP ⇌ AMP + Guanosine 5'-triphosphate,3'-diphosphate + 2 H+ | cytosol | 2.7.6.5 | paek:D3873_03730 or psyo:PB01_12235 | -
rxn33412_c: Guanosine-5'-Triphosphate,3'-Diphosphate Pyrophosphatase | H2O + Guanosine 5'-triphosphate,3'-diphosphate → Phosphate + H+ + Guanosine 3',5'-bis(diphosphate) | cytosol | 3.6.1.11, 3.6.1.40 | ney:NCS13_1_1282 or tav:G4V39_10830 or lsp:Bsph_1303 | -
rxn33062_c: Guanosine-3',5'-bis(diphosphate) 3'-pyrophosphohydrolase | Guanosine 3',5'-bis(diphosphate) + H2O → PPi + GDP | cytosol | 3.1.7.2 | psyo:PB01_12235 | -
rxn35429_c: Adenylate Cyclase, Nucleus | ATP → cAMP + PPi + H+ | cytosol | 4.6.1.1 | lep:Lepto7376_1083 or oxy:HCG48_15465 or lbo:LBWT_16550 or ter:Tery_3412 or arp:NIES39_E02730 or dar:Daro_1897 or dba:Dbac_0632 or bof:FQV39_14950 or spkc:KC8_06955 or mamo:A6B35_05295 or lfs:HFV01_24045 or dsf:UWK_00157 or pana:BBH88_02045 or mhad:B586_14070 or len:LEP3755_10520 or aba:Acid345_2395 or beba:BWI17_07395 or oni:Osc7112_5109 | -
rxn35432_c: Adenosine 3',5'-Phosphate 5'-Nucleotidohydrolase, Nucleus | H2O + cAMP → AMP + H+ | cytosol | 3.1.4.17, 3.1.4.53 | ccoh:SAMEA4530647_0482 or hvn:EI420_12520 | -
rxn35443_c: Guanylate Cyclase, Nucleus | GTP → cGMP + PPi + H+ | cytosol | 4.6.1.1, 4.6.1.2 | lep:Lepto7376_1083 or oxy:HCG48_15465 or lbo:LBWT_16550 or ter:Tery_3412 or arp:NIES39_E02730 or dar:Daro_1897 or dba:Dbac_0632 or bof:FQV39_14950 or spkc:KC8_06955 or mamo:A6B35_05295 or lfs:HFV01_24045 or dsf:UWK_00157 or pana:BBH88_02045 or mhad:B586_14070 or len:LEP3755_10520 or aba:Acid345_2395 or beba:BWI17_07395 or oni:Osc7112_5109 | -
rxn32386_c: Diphosphate 5-Phospho-Alpha-D-Ribosyltransferase | Guanine + PRPP → PPi + H+ + GMP | cytosol | 2.4.2.22, 2.4.2.7, 2.4.2.8 | siv:SSIL_1494 or syf:Synpcc7942_2454 or lcn:C270_07755 or psyh:D0S48_11925 | -
rxn32176_c: Guanylate Kinase | GMP + ATP + H+ ⇌ GDP + ADP | cytosol | 2.7.4.8 | psyh:D0S48_05745 | -
rxn30908_c: 5'-AMP nucleotidase | H2O + GMP ⇌ Guanosine + Phosphate | cytosol | 3.1.3.5 | cbra:A6J81_16005 or bih:BIP78_1623 or pmq:PM3016_5940 or play:DNR44_007895 or bcir:C2I06_22655 or lyg:C1N55_10655 or psyh:D0S48_18720 | -
rxn00837_c: Inosine-5'-Phosphate:Nadp+ Oxidoreductase (Aminating) | NADPH + 2 H+ + GMP → NADP + NH3 + IMP | cytosol | 1.6.6.8, 1.7.1.7 | jeo:JMA_35620 | -
rxn27686_c: ADENYLOSUCCINATE-SYNTHASE-RXN | IMP + GTP + L-Aspartate → Adenylosuccinate + Phosphate + GDP + 2 H+ | cytosol | 6.3.4.4 | psyo:PB01_20710 | -
rxn27708_c: 6-N-(1,2-dicarboxyethyl)AMP AMP-lyase | Adenylosuccinate ⇌ AMP + Fumarate | cytosol | 4.3.2.2 | play:DNR44_016055 | -
rxn35698_c: 6-N-(1,2-Dicarboxyethyl)Amp Amp-Lyase | SAICAR ⇌ Fumarate + AICAR | cytosol | 4.3.2.2 | play:DNR44_016055 | -
rxn27692_c: 10-Formyltetrahydrofolate:5'-phosphoribosyl-5-amino-4- | 10-Formyltetrahydrofolate + AICAR ⇌ FAICAR + Tetrahydrofolate | cytosol | 2.1.2.3 | psyh:D0S48_16260 | -
rxn32750_c: Phosphoribosylglycinamide Formyltransferase | 10-Formyltetrahydrofolate + GAR ⇌ H+ + Tetrahydrofolate + N-Formyl-GAR | cytosol | 2.1.2.2 | psyh:D0S48_16255 | -
rxn32174_c: Phosphoribosylformylglycinamidine Synthase | H2O + ATP + L-Glutamine + N-Formyl-GAR → 5'-Phosphoribosylformylglycinamidine + ADP + Phosphate + L-Glutamate + H+ | cytosol | 6.3.5.3 | tnr:Thena_1233 or hco:LOKO_01542 or taci:TDSAC_1210 | -
rxn32851_c: Phosphoribosylformylglycinamidine Cyclo-Ligase | ATP + 5'-Phosphoribosylformylglycinamidine ⇌ AIR + ADP + Phosphate + H+ | cytosol | 6.3.3.1 | pana:BBH88_16545 | -
rxn05114_c: 5-Amino-1-(5-Phospho-D-Ribosyl)Imidazole:Carbon-Dioxide Ligase (Adp-Forming) | ATP + H2CO3 + AIR → 5-phosphoribosyl-5-carboxyaminoimidazole + ADP + Phosphate + 2 H+ | cytosol | 6.3.4.18 | psyh:D0S48_16215 | -
rxn30710_c: IMP 1,2-hydrolase (decyclizing) | FAICAR → H2O + IMP | cytosol | 2.1.2.3, 3.5.4.10 | psyh:D0S48_16260 | -
rxn30907_c: 5'-AMP nucleotidase | H2O + IMP ⇌ Inosine + Phosphate | cytosol | 3.1.3.5, 3.1.3.99 | cbra:A6J81_16005 or bih:BIP78_1623 or pmq:PM3016_5940 or play:DNR44_007895 or bcir:C2I06_22655 or lyg:C1N55_10655 or psyh:D0S48_18720 | -
rxn27944_c: IMP dehydrogenase | H2O + NAD + IMP ⇌ NADH + H+ + XMP | cytosol | 1.1.1.205 | psyo:PB01_00060 or pfus:ADJ77_00445 or sapi:SAPIS_v1c01520 | -
rxn33762_c: Xanthosine 5'-Phosphate Phosphohydrolase | XMP + H2O → Xanthosine + Phosphate | cytosol | 3.1.3.5 | cbra:A6J81_16005 or bih:BIP78_1623 or pmq:PM3016_5940 or play:DNR44_007895 or bcir:C2I06_22655 or lyg:C1N55_10655 or psyh:D0S48_18720 | -
rxn27919_c: Gmp Synthetase | ATP + NH3 + XMP → PPi + AMP + 3 H+ + GMP | cytosol | 6.3.4.1, 6.3.5.2 | bli:BL00920 or lsz:JCM16776_0247 or psyh:D0S48_16155 | -
rxn38134_c: GMP synthase | H2O + ATP + L-Glutamine + XMP → PPi + AMP + L-Glutamate + 3 H+ + GMP | cytosol | 6.3.5.2 | bli:BL00920 or lsz:JCM16776_0247 or psyh:D0S48_16155 | -
rxn03039_c: 1-(5'-Phosphoribosyl)-5-Amino-4-Imidazolecarboxamide:Pyrophosphate Phosphoribosyltransferase | 5-Amino-4-imidazolecarboxyamide + PRPP → AICAR + PPi + H+ | cytosol | 2.4.2.7 | siv:SSIL_1494 or syf:Synpcc7942_2454 | -
rxn35431_c: APS:ATP adenylyltransferase | APS + ATP → AppppA + Sulfate + H+ | cytosol | 2.7.7.53 | nac:AQV86_01485 or suli:C1J05_04215 | -
rxn35438_c: Bis(5'-Nucleosyl)-Tetraphosphatase (Symmetrical) | H2O + AppppA ⇌ 2 ADP | cytosol | 3.6.1.41 | oih:OB1223 | -
rxn35428_c: ADP:ATP adenylyltransferase | ATP + ADP → Phosphate + H+ + AppppA | cytosol | 2.7.7.53 | nac:AQV86_01485 or suli:C1J05_04215 | -
rxn35442_c: GTP:pyruvate 2-O-phosphotransferase | Phosphoenolpyruvate + GDP + H+ ⇌ Pyruvate + GTP | cytosol | 2.7.1.40 | psyh:D0S48_19850 | -
rxn35430_c: dATP:pyruvate O2-phosphotransferase | Phosphoenolpyruvate + H+ + dGDP ⇌ dGTP + Pyruvate | cytosol | 2.7.1.40 | psyh:D0S48_19850 | -
rxn35439_c: dATP:pyruvate 2-O-phosphotransferase | dADP + Phosphoenolpyruvate + H+ ⇌ dATP + Pyruvate | cytosol | 2.7.1.40 | psyh:D0S48_19850 | -
rxn31847_c: Dadp Phosphotransferase | ATP + dADP ⇌ ADP + dATP | cytosol | 2.7.4.6 | psyh:D0S48_03670 | -
rxn01352_c: dGTP triphosphohydrolase | H2O + dGTP ⇌ Deoxyguanosine + H+ + Triphosphate | cytosol | 3.1.5.1 | scs:Sta7437_0942 | -
rxn01444_c: ATP:deoxyguanosine 5'-phosphotransferase | ATP + Deoxyguanosine ⇌ ADP + H+ + dGMP | cytosol | 2.7.1.113 | psyo:PB01_00100 | -
rxn32939_c: Dgmp Phosphotransferase | dGMP + ATP + H+ ⇌ dGDP + ADP | cytosol | 2.7.4.12, 2.7.4.8 | psyh:D0S48_05745 | -
rxn30429_c: 2'-Deoxyguanosine 5'-diphosphate:oxidized-thioredoxin | GDP + trdrd ⇌ H2O + dGDP + trdox | cytosol | 1.17.4.1 | psyh:D0S48_01110 or paek:D3873_11100 or paek:D3873_11105 or ecoo:ECRM13514_3515 | -
rxn33383_c: Dgdp Phosphotransferase | ATP + dGDP ⇌ ADP + dGTP | cytosol | 2.7.4.6 | psyh:D0S48_03670 | -
rxn32974_c: 2'-Deoxyguanosine 5'-triphosphate diphosphohydrolase | H2O + dGTP → PPi + 2 H+ + dGMP | cytosol | 3.6.1.-, 3.6.1.19 | psyo:PB01_12640 or gct:GC56T3_0826 | -
rxn32378_c: 2'-Deoxyguanosine 5'-monophosphate phosphohydrolase | H2O + dGMP → Deoxyguanosine + Phosphate | cytosol | 3.1.3.5 | cbra:A6J81_16005 or bih:BIP78_1623 or pmq:PM3016_5940 or play:DNR44_007895 or bcir:C2I06_22655 or lyg:C1N55_10655 or psyh:D0S48_18720 | -
rxn30428_c: 2'-Deoxyadenosine 5'-diphosphate:oxidized-thioredoxin | ADP + trdrd ⇌ H2O + dADP + trdox | cytosol | 1.17.4.1 | psyh:D0S48_01110 or paek:D3873_11100 or paek:D3873_11105 or ecoo:ECRM13514_3515 | -
rxn32473_c: Atp:Damp Phosphotransferase | ATP + H+ + dAMP ⇌ ADP + dADP | cytosol | 2.7.4.11, 2.7.4.3 | bli:BL01030 or psyh:D0S48_13275 | -
rxn33490_c: Sulfate Adenylyltransferase | PPi + APS → ATP + Sulfate | cytosol | 2.7.7.4 | saci:Sinac_4068 or gur:Gura_3828 or pmob:HG718_01310 or fer:FNB15_04195 or rpe:RPE_1761 | -
rxn27688_c: Adenylylsulfate Kinase | ATP + APS ⇌ 3-phosphoadenylylsulfate + ADP + H+ | cytosol | 2.7.1.25 | saci:Sinac_4068 or gur:Gura_3828 or pmob:HG718_01310 or fer:FNB15_04195 or rpe:RPE_1761 | -
rxn37546_c: Phosphoribosylaminoimidazole-Succinocarboxamide Synthetase | 5'-Phosphoribosyl-4-carboxy-5-aminoimidazole + ATP + L-Aspartate → SAICAR + ADP + Phosphate + 2 H+ | cytosol | 6.3.2.6 | psyo:PB01_16580 or lmo:lmo1772 | -
rxn28100_c: Glutamine Ribosylpyrophosphate 5-Phosphate Amidotransferase | H2O + L-Glutamine + PRPP → 5-Phosphoribosylamine + PPi + L-Glutamate + H+ | cytosol | 2.4.2.14 | psyo:PB01_16560 | -
rxn27916_c: Phosphoribosylglycinamide Synthetase | ATP + Glycine + 5-Phosphoribosylamine → ADP + Phosphate + H+ + GAR | cytosol | 6.3.4.13 | panc:E2636_02615 | -
rxn38233_c: 3.6.4.9-RXN | H2O + ATP → ADP + Phosphate + H+ | cytosol | 3.6.1.15, 3.6.1.3, 3.6.1.5 | coh:EAV92_14570 or ppla:BBI15_10640 or hra:EI982_17805 or cthd:CDO33_11130 or mbg:BN140_1442 or gps:C427_1952 or gms:SOIL9_02260 or panc:E2636_01235 or ths:TES1_1391 or nik:F5I99_03065 or bthv:CQJ30_16075 or cbo:CBO1304 or dalk:DSCA_13990 or aaxa:NCTC10138_00241 or swa:A284_12182 or ccb:Clocel_1523 | -
rxn31973_c: 5'-Nucleotidase | H2O + AMP → Phosphate + Adenosine | cytosol | 3.1.3.5 | cbra:A6J81_16005 or bih:BIP78_1623 or pmq:PM3016_5940 or play:DNR44_007895 or bcir:C2I06_22655 or lyg:C1N55_10655 or psyh:D0S48_18720 | -
rxn38020_c: ADENOSINE-KINASE-RXN | Adenosine + ATP → ADP + AMP + H+ | cytosol | 2.7.1.20, 2.7.1.74 | psyh:D0S48_12220 | -
rxn30188_c: Purine Nucleoside Phosphorylase | Phosphate + Adenosine ⇌ Adenine + Ribose 1-phosphate | cytosol | 2.4.2.1 | psyo:PB01_08775 | -
rxn38024_c: ADENPRIBOSYLTRAN-RXN | PRPP + Adenine → PPi + AMP + H+ | cytosol | 2.4.2.7, 2.4.2.8 | siv:SSIL_1494 or syf:Synpcc7942_2454 or psyh:D0S48_11925 | -
rxn01859_c: Deoxyadenosine:orthophosphate ribosyltransferase | Adenine + deoxyribose-1-phosphate → Phosphate + Deoxyadenosine | cytosol | 2.4.2.1 | psyo:PB01_08775 | -
rxn01508_c: ATP:deoxyadenosine 5'-phosphotransferase | Deoxyadenosine + ATP ⇌ dAMP + ADP + H+ | cytosol | 2.7.1.76 | psyh:D0S48_12220 | -
rxn33474_c: 2'-Deoxyadenosine 5'-monophosphate phosphohydrolase | H2O + dAMP → Phosphate + Deoxyadenosine | cytosol | 3.1.3.5 | cbra:A6J81_16005 or bih:BIP78_1623 or pmq:PM3016_5940 or play:DNR44_007895 or bcir:C2I06_22655 or lyg:C1N55_10655 or psyh:D0S48_18720 | -
rxn00926_c: Adenine aminohydrolase | H2O + H+ + Adenine ⇌ NH3 + HYXN | cytosol | 3.5.4.2 | psyo:PB01_16535 | -
rxn01358_c: Inosine:Phosphate Alpha-D-Ribosyltransferase | HYXN + Ribose 1-phosphate → Phosphate + Inosine | cytosol | 2.4.2.1, 2.4.2.15 | psyo:PB01_08775 | -
rxn01985_c: Deoxyinosine:orthophosphate ribosyltransferase | HYXN + deoxyribose-1-phosphate → Deoxyinosine + Phosphate | cytosol | 2.4.2.1, 2.4.2.4 | psyo:PB01_08775 | -
rxn32969_c: Hypoxanthine Phosphoribosyltransferase | PRPP + HYXN → PPi + H+ + IMP | cytosol | 2.4.2.8 | psyh:D0S48_11925 | -
rxn33382_c: Xanthosine:Orthophosphate Ribosyltransferase | XAN + Ribose 1-phosphate → Phosphate + Xanthosine | cytosol | 2.4.2.-, 2.4.2.1 | psyo:PB01_08775 | -
rxn30189_c: Purine Nucleoside Phosphorylase | Guanine + Ribose 1-phosphate → Phosphate + Guanosine | cytosol | 2.4.2.1, 2.4.2.15 | psyo:PB01_08775 | -
rxn28560_c: Adp-Ribose Pyrophosphatase | ADPribose + H2O → AMP + 2 H+ + ribose-5-phosphate | cytosol | 3.6.1.-, 3.6.1.13, 3.6.1.21 | siv:SSIL_2794 or asac:ATHSA_1677 | -
rxn33359_c: Allantoate deiminase | Allantoate + H2O + 2 H+ ⇌ Ureidoglycine + CO2 + NH3 | cytosol | 3.5.3.9 | bfd:NCTC4823_00329 | -
rxn19339_c: 2',3'-Cyclic GMP 3'-nucleotidohydrolase | 2',3'-Cyclic GMP + H2O ⇌ Gp + H+ | cytosol | 3.1.4.16 | pmq:PM3016_5940 or lyg:C1N55_19150 or bcir:C2I06_22655 | -
rxn17765_c: 3'-nucleotidase (GMP) | H2O + Gp → Phosphate + Guanosine | cytosol | 3.1.3.6 | pmq:PM3016_5940 or lyg:C1N55_19150 or bcir:C2I06_22655 | -
rxn19338_c: 2',3'-Cyclic AMP 3'-nucleotidohydrolase | 2',3'-Cyclic AMP + H2O ⇌ 3'-AMP + H+ | cytosol | 3.1.4.16 | pmq:PM3016_5940 or lyg:C1N55_19150 or bcir:C2I06_22655 | -
rxn17763_c: 3'-Adenosine monophosphate phosphohydrolase | H2O + 3'-AMP → Phosphate + Adenosine | cytosol | 3.1.3.6 | pmq:PM3016_5940 or lyg:C1N55_19150 or bcir:C2I06_22655 | -
rxn05115_c: 5-carboxyamino-1-(5-phospho-D-ribosyl)imidazole carboxymutase | 5'-Phosphoribosyl-4-carboxy-5-aminoimidazole → 5-phosphoribosyl-5-carboxyaminoimidazole + H+ | cytosol | 5.4.99.18 | stv:V470_00260 or bkw:BkAM31D_01905 | -
rxn01446_c: Deoxyguanosine:orthophosphate ribosyltransferase | Guanine + deoxyribose-1-phosphate → Phosphate + Deoxyguanosine | cytosol | 2.4.2.1, 2.4.2.4 | psyo:PB01_08775 | -
rxn27685_c: Adenylokinase | ATP + AMP + H+ ⇌ 2 ADP | cytosol | 2.7.4.3 | bli:BL01030 or psyh:D0S48_13275 | -
rxn33365_c: Xmp:Pyrophosphate Phosphoribosyltransferase | PRPP + XAN → PPi + H+ + XMP | cytosol | 2.4.2.22, 2.4.2.8 | lcn:C270_07755 or psyh:D0S48_11925 | -
rxn33568_c: GTP diphosphohydrolase (diphosphate-forming) | H2O + GTP → PPi + 2 H+ + GMP | cytosol | 3.6.1.19, 3.6.1.8 | nik:F5I99_03065 or psyo:PB01_12640 or gct:GC56T3_0826 | -
rxn33891_c: ATP Pyrophosphatase | H2O + ATP → PPi + AMP + 2 H+ | cytosol | 3.6.1.8 | nik:F5I99_03065 | -
rxn33573_c: ATP:IDP phosphotransferase | ATP + IDP ⇌ ADP + ITP | cytosol | 2.7.4.6 | psyh:D0S48_03670 | -
rxn32148_c: Inosine 5'-triphosphate pyrophosphohydrolase | H2O + ITP → PPi + 2 H+ + IMP | cytosol | 3.6.1.-, 3.6.1.19, 3.6.1.8 | nik:F5I99_03065 or psyo:PB01_12640 or gct:GC56T3_0826 | -
rxn14393_c: ATP:ADP phosphatransferase | → | several | - | psyh:D0S48_03670 | - Closed in the default model.
rxn33024_c: Gdp Phosphotransferase | ATP + GDP ⇌ ADP + GTP | cytosol | 2.7.4.6 | psyh:D0S48_03670 | -
rxn02517_c: Atp:Didp Phosphotransferase | dIDP + ATP ⇌ dITP + ADP | cytosol | 2.7.4.6 | psyh:D0S48_03670 | -
rxn02518_c: 2'-Deoxyinosine-5'-triphosphate pyrophosphohydrolase | H2O + dITP → dIMP + PPi + 2 H+ | cytosol | 3.6.1.-, 3.6.1.19 | psyo:PB01_12640 or gct:GC56T3_0826 | -
rxn01962_c: XTP pyrophosphohydrolase | XTP + H2O → PPi + 2 H+ + XMP | cytosol | 3.6.1.-, 3.6.1.19, 3.6.1.66 | psyo:PB01_12640 or gct:GC56T3_0826 | -